Organism: Ktedonosporobacter rubrisoli SCAWS-G2, genome GCF_004208415.1 (Chloroflexota); 5 of 5 orthologous groups of one pathway present.

- GcvP1, Glycine cleavage system protein P (pyridoxal-binding), N-terminal domain (COG0403; EC 1.4.4.2): EPA93_RS33680 (WP_129891723.1, 450 aa)
  N(6)-[(R)-lipoyl]-L-lysyl-[glycine-cleavage complex H protein] + glycine + H(+) = N(6)-[(R)-S(8)-aminomethyldihydrolipoyl]-L-lysyl-[glycine-cleavage complex H protein] + CO2
- GcvP2, Glycine cleavage system protein P (pyridoxal-binding), C-terminal domain (COG1003; EC 1.4.4.2): EPA93_RS33675 (WP_129891722.1, 495 aa)
  N(6)-[(R)-lipoyl]-L-lysyl-[glycine-cleavage complex H protein] + glycine + H(+) = N(6)-[(R)-S(8)-aminomethyldihydrolipoyl]-L-lysyl-[glycine-cleavage complex H protein] + CO2
- GcvT, Glycine cleavage system protein T (aminomethyltransferase) (COG0404; EC 2.1.2.10): EPA93_RS33690 (WP_129891725.1, 373 aa)
  N(6)-[(R)-S(8)-aminomethyldihydrolipoyl]-L-lysyl-[protein] + (6S)-5,6,7,8-tetrahydrofolate = N(6)-[(R)-dihydrolipoyl]-L-lysyl-[protein] + (6R)-5,10-methylene-5,6,7,8-tetrahydrofolate + NH4(+)
- GcvH, Glycine cleavage system protein H (lipoate-binding) (COG0509): EPA93_RS01400 (WP_129885315.1, 130 aa), EPA93_RS33685 (WP_129891724.1, 131 aa)
- Lpd, Dihydrolipoyl dehydrogenase (COG1249; EC 1.8.1.4): EPA93_RS09315 (WP_129886793.1, 476 aa), EPA93_RS21900 (WP_129889554.1, 456 aa), EPA93_RS25320 (WP_129890175.1, 474 aa), EPA93_RS26425 (WP_129890386.1, 454 aa), EPA93_RS41200 (WP_129893118.1, 462 aa)
  N(6)-[(R)-dihydrolipoyl]-L-lysyl-[protein] + NAD(+) = N(6)-[(R)-lipoyl]-L-lysyl-[protein] + NADH + H(+)

Pathway or system: Glycine cleavage.
